One subsystem of Lelliottia_amnigena_S22_bc22__testmultiplegenomes_RAST_fbamodel_SEED_model (TheMEMOLab/SalmonMicrobialGenomeAtlas_SMGA), a genome-scale metabolic model of Lelliottia amnigena: 9 reactions and 8 genes.
The model file names no subsystems; reactions are grouped by the subsystem or pathway that their identifiers have in BiGG, VMH, KEGG or MetaCyc, so a group may be only a fragment of its pathway.

reaction | equation | compartment | EC | gene rule | PMID
ATP:4-amino-5-hydroxymethyl-2-methylpyrimidine 5-phosphotransferase | ATP + Toxopyrimidine -> ADP + H+ + 4-Amino-5-phosphomethyl-2-methylpyrimidine | cytosol_0 | 2.7.1.49 | Lelliottia_amnigena_S22_bc22__testmultiplegenomes.RAST.CDS.4024 | -
ATP:4-amino-2-methyl-5-phosphomethylpyrimidine phosphotransferase | ATP + H+ + 4-Amino-5-phosphomethyl-2-methylpyrimidine -> ADP + 4-Amino-2-methyl-5-diphosphomethylpyrimidine | cytosol_0 | 2.7.4.7 | Lelliottia_amnigena_S22_bc22__testmultiplegenomes.RAST.CDS.4024 | -
2 methyl 4 amino 5 hydroxymethylpyrimidine diphosphate 4 methyl 5 2 phosphoethyl thiazole 2 methyl 4 aminopyridine 5 methenyltransferase | 4-Methyl-5--2-phosphoethyl-thiazole + 4-Amino-2-methyl-5-diphosphomethylpyrimidine -> PPi + Thiamine phosphate | cytosol_0 | 2.5.1.3 | Lelliottia_amnigena_S22_bc22__testmultiplegenomes.RAST.CDS.2108 | -
ATP:thiamin-phosphate phosphotransferase | ATP + H+ + Thiamine phosphate -> ADP + TPP | cytosol_0 | 2.7.4.16 | Lelliottia_amnigena_S22_bc22__testmultiplegenomes.RAST.CDS.1386 | -
thiamine phosphate diphosphorylase | 2 H+ + 4-Amino-2-methyl-5-diphosphomethylpyrimidine + 2-(2-Carboxy-4-methylthiazol-5-yl)ethyl phosphate -> CO2 + PPi + Thiamine phosphate | cytosol_0 | 2.5.1.3 | Lelliottia_amnigena_S22_bc22__testmultiplegenomes.RAST.CDS.2108 | -
thiC gene name | S-Adenosyl-L-methionine + AIR <-> Formate + L-Methionine + H+ + CO + 4-Amino-5-phosphomethyl-2-methylpyrimidine + 5'-Deoxyadenosine | cytosol_0 | 4.1.99.17 | Lelliottia_amnigena_S22_bc22__testmultiplegenomes.RAST.CDS.2107 | -
1-Deoxy-D-xylulose-5-phosphate pyruvate-lyase (carboxylating) | Pyruvate + H+ + Glyceraldehyde3-phosphate -> CO2 + 1-deoxy-D-xylulose5-phosphate | cytosol_0 | 2.2.1.7 | Lelliottia_amnigena_S22_bc22__testmultiplegenomes.RAST.CDS.1383 or Lelliottia_amnigena_S22_bc22__testmultiplegenomes.RAST.CDS.1384 | -
ATP:4-methyl-5-(2-hydroxyethyl)-thiazole 2-phosphotransferase | ATP + 4-Methyl-5--2-hydroxyethyl-thiazole -> ADP + H+ + 4-Methyl-5--2-phosphoethyl-thiazole | cytosol_0 | 2.7.1.50 | Lelliottia_amnigena_S22_bc22__testmultiplegenomes.RAST.CDS.4023 | -
ATP:thiamine phosphotransferase | ATP + Thiamin -> ADP + H+ + Thiamine phosphate | cytosol_0 | 2.7.1.89 | Lelliottia_amnigena_S22_bc22__testmultiplegenomes.RAST.CDS.620 | -

Genes: Lelliottia_amnigena_S22_bc22__testmultiplegenomes.RAST.CDS.2108, Lelliottia_amnigena_S22_bc22__testmultiplegenomes.RAST.CDS.4024, Lelliottia_amnigena_S22_bc22__testmultiplegenomes.RAST.CDS.1383, Lelliottia_amnigena_S22_bc22__testmultiplegenomes.RAST.CDS.1384, Lelliottia_amnigena_S22_bc22__testmultiplegenomes.RAST.CDS.4023, Lelliottia_amnigena_S22_bc22__testmultiplegenomes.RAST.CDS.1386, Lelliottia_amnigena_S22_bc22__testmultiplegenomes.RAST.CDS.620, Lelliottia_amnigena_S22_bc22__testmultiplegenomes.RAST.CDS.2107

Subsystem: Thiamine metabolism